Organism: Alcanivorax profundi. Proteins placed by automatic annotation (unreviewed entries).

Member: apolipoprotein N-acyltransferase (EC 2.3.1.269). Genes: lnt (D4A39_10690, A0A418XWH9), lnt (D4A39_03555, A0A418Y313)
  N-terminal S-1,2-diacyl-sn-glyceryl-L-cysteinyl-[lipoprotein] + a glycerophospholipid = N-acyl-S-1,2-diacyl-sn-glyceryl-L-cysteinyl-[lipoprotein] + a 2-acyl-sn-glycero-3-phospholipid + H(+) [RHEA:48228]

Pathway: lipoprotein biosynthesis (N-acyl transfer) (protein modification) in Alcanivorax profundi.
